MapMan bin: Chromatin organisation > nucleosome remodeling > SWI/SNF chromatin remodeling complexes > core modules > component SWI3
Species: Miscanthus sinensis
Database: MapMan bin assignment (PLAZA 5.0)
Identifier: 12.4.1.1.2
Parent bin: Chromatin organisation > nucleosome remodeling > SWI/SNF chromatin remodeling complexes > core modules

Genes assigned to this bin (12):
- Misin01G100000
- Misin02G087100
- Misin07G074400
- Misin08G094800
- Misin09G049700
- Misin10G052200
- Misin11G009700
- Misin11G115200
- Misin12G020300
- Misin12G121700
- Misin14G059400
- Misin15G061800
